A KEGG organism pathway
Organism: Brachyspira pilosicoli WesB (Prokaryotes > Bacteria > Spirochaetota > Brachyspira)
Projected from a reference pathway through KEGG orthologs, so not all of it need apply to this organism.

## Reaction sequence 1 (genes listed for only part of it)
(1) 3-Phospho-D-glycerate => 3-Phosphonooxypyruvate. 3-Phospho-D-glycerate + NAD+ <=> 3-Phosphonooxypyruvate + NADH + H+ (R01513, EC 1.1.1.95). Catalysed by D-3-phosphoglycerate dehydrogenase / 2-oxoglutarate reductase: serA (WESB_1583).
(2) 3-Phosphonooxypyruvate => O-Phospho-L-serine. Reaction R04173. No gene is listed for this step.
(3) O-Phospho-L-serine => L-Serine. O-Phospho-L-serine + H2O <=> L-Serine + Orthophosphate (R00582, EC 3.1.3.3). Catalysed by phosphoserine phosphatase: serB (WESB_1584).

## Reaction sequence 2 (genes listed for only part of it)
(1) D-Ribulose 5-phosphate + Formaldehyde => D-arabino-Hex-3-ulose 6-phosphate. Reaction R05338. No gene is listed for this step.
(2) D-arabino-Hex-3-ulose 6-phosphate => D-Fructose 6-phosphate. Reaction R05339. No gene is listed for this step.
(3) D-Fructose 6-phosphate => D-Fructose 1,6-bisphosphate. ATP + D-Fructose 6-phosphate <=> ADP + D-Fructose 1,6-bisphosphate (R00756, EC 2.7.1.11). Catalysed by 6-phosphofructokinase 1: pfkA (WESB_2220).
(4) D-Fructose 1,6-bisphosphate <=> D-Glyceraldehyde 3-phosphate. D-Fructose 1,6-bisphosphate <=> Glycerone phosphate + D-Glyceraldehyde 3-phosphate (R01068, EC 4.1.2.13). Catalysed by fructose-bisphosphate aldolase, class II: WESB_0440, fbaA (WESB_2426), WESB_2315.

## Further reactions
Glycine => L-Serine. 5,10-Methylenetetrahydrofolate + Glycine + H2O <=> Tetrahydrofolate + L-Serine (R00945, EC 2.1.2.1). Catalysed by glycine hydroxymethyltransferase: glyA (WESB_0361).
2-Phospho-D-glycerate <=> Phosphoenolpyruvate. 2-Phospho-D-glycerate <=> Phosphoenolpyruvate + H2O (R00658, EC 4.2.1.11). Catalysed by enolase 1/2/3: WESB_0510.
Acetate <=> Acetyl phosphate. ATP + Acetate <=> ADP + Acetyl phosphate (R00315, EC 2.7.2.1). Catalysed by acetate kinase: acka (WESB_1508).
Acetyl phosphate <=> Acetyl-CoA. Acetyl-CoA + Orthophosphate <=> CoA + Acetyl phosphate (R00230, EC 2.3.1.8). Catalysed by phosphate acetyltransferase: WESB_1611.
D-Fructose 1,6-bisphosphate => D-Fructose 6-phosphate. D-Fructose 1,6-bisphosphate + H2O <=> D-Fructose 6-phosphate + Orthophosphate (R00762, EC 3.1.3.11). Catalysed by fructose-1,6-bisphosphatase III: WESB_0287.
L-Serine => 5,10-Methylenetetrahydromethanopterin. L-Serine + 5,6,7,8-Tetrahydromethanopterin <=> 5,10-Methylenetetrahydromethanopterin + Glycine + H2O (R09099, EC 2.1.2.1). Catalysed by glycine hydroxymethyltransferase: glyA.
2-Phospho-D-glycerate <=> 3-Phospho-D-glycerate (R01518, EC 5.4.2.11). Catalysed by 2,3-bisphosphoglycerate-dependent phosphoglycerate mutase: gpmA (WESB_2306).
Acetyl-CoA => Pyruvate. 2 Reduced ferredoxin + Acetyl-CoA + CO2 + 2 H+ <=> 2 Oxidized ferredoxin + Pyruvate + CoA (R01196, EC 1.2.7.1). Catalysed by pyruvate ferredoxin oxidoreductase alpha subunit: WESB_2259; pyruvate ferredoxin oxidoreductase gamma subunit: WESB_2260.

Name of this pathway: Methane metabolism - Brachyspira pilosicoli WesB
KEGG pathway bpw00680
Class: Metabolism > Energy metabolism
